Allograft rejection - Pteropus alecto (black flying fox)
KEGG pathway pale05330
Organism: Pteropus alecto (black flying fox) (Eukaryotes > Animals > Mammals > Chiroptera)
Derived from the reference map by orthology, which does not show that the pathway is active here.
Class: Human Diseases > Immune disease

Interactions and regulation (reference wiring, genes placed by orthology)
* 102885874 [MHC1]/102887544 [MHC1]/102898809 [MHC1] activates 102891942 [TRBV]/102898423 [TRBV].
* CD80/CD86 activates CD28.
* FASLG activates FAS.
* 102883286 [MHC2] group (102883286 [MHC2], 102883801 [MHC2], 102884055 [MHC2], 102890716 [MHC2], 102892493 [MHC2], 102892903 [MHC2], 102894815 [MHC2], 102895309 [MHC2], 102895566 [MHC2], 102895822 [MHC2], 102896083 [MHC2]) activates 102891942 [TRBV]/102898423 [TRBV].
* CD40LG activates CD40.
* 102892050 [IGH] binds 102885874 [MHC1] group (102885874 [MHC1], 102887544 [MHC1], 102898809 [MHC1], 102883286 [MHC2], 102883801 [MHC2], 102884055 [MHC2], 102890716 [MHC2], 102892493 [MHC2], 102892903 [MHC2], 102894815 [MHC2], 102895309 [MHC2], 102895566 [MHC2], 102895822 [MHC2], 102896083 [MHC2]).

Genes
* 102881520: mast cell protease 1A-like [K01353; EC 3.4.21.79]
* 102881776: granzyme B(G,H) [K01353; EC 3.4.21.79]
* TNF (102887632): tumor necrosis factor [K03156]
* CD40 (102890443): tumor necrosis factor receptor superfamily member 5 isoform X1 [K03160]
* CD40LG (102885468): CD40 ligand [K03161]
* FASLG (102883204): tumor necrosis factor ligand superfamily member 6 [K04389]
* FAS (102879561): tumor necrosis factor receptor superfamily member 6 isoform X5 [K04390]
* IFNG (102882436): interferon gamma precursor [K04687]
* IL12A (102887571): interleukin-12 subunit alpha [K05406]
* CD80 (102893707): T-lymphocyte activation antigen CD80 [K05412]
* CD86 (102897001): T-lymphocyte activation antigen CD86 [K05413]
* IL12B (102884214): interleukin-12 subunit beta [K05425]
* IL5 (102890771): interleukin-5 [K05428]
* IL2 (102895516): interleukin-2 [K05429]
* IL4 (102890025): interleukin-4 [K05430]
* IL10 (102887289): interleukin-10 [K05443]
* CD28 (102884019): T-cell-specific surface glycoprotein CD28 [K06470]
* 102885874: HLA class I histocompatibility antigen, B-48 alpha chain-like [K06751]
* 102887544: H-2 class I histocompatibility antigen, Q10 alpha chain isoform X2 [K06751]
* 102898809: LOW QUALITY PROTEIN: HLA class I histocompatibility antigen, alpha chain G-like [K06751]
* 102883286: LOW QUALITY PROTEIN: HLA class II histocompatibility antigen, DP beta 1 chain [K06752]
* 102883801: rano class II histocompatibility antigen, A beta chain-like [K06752]
* 102884055: DLA class II histocompatibility antigen, DR-1 beta chain-like [K06752]
* 102890716: HLA class II histocompatibility antigen, DO alpha chain [K06752]
* 102892493: HLA class II histocompatibility antigen, DM alpha chain isoform X3 [K06752]
* 102892903: HLA class II histocompatibility antigen, DM beta chain [K06752]
* 102894815: HLA class II histocompatibility antigen, DO beta chain [K06752]
* 102895309: HLA class II histocompatibility antigen, DQ alpha 2 chain-like [K06752]
* 102895566: HLA class II histocompatibility antigen, DQ beta 1 chain-like [K06752]
* 102895822: HLA class II histocompatibility antigen, DQ alpha 2 chain [K06752]
* 102896083: HLA class II histocompatibility antigen, DR alpha chain [K06752]
* 102892050: immunoglobulin heavy chain [K06856]
* PRF1 (102890663): perforin-1 [K07818]
* 102891942: T-cell receptor beta chain V region [K10785]
* 102898423: T-cell receptor beta chain V region [K10785]
